# Autophagy - other - Frieseomelitta varia
KEGG pathway fvi04136
Organism: Frieseomelitta varia (Eukaryotes > Animals > Insects > Hymenoptera)
The steps and any description are KEGG's general ones. This genome's genes are matched to them by orthology.
Class: Cellular Processes > Transport and catabolism

[Interactions and regulation (reference wiring, genes placed by orthology)]
  raptor binds Tor.
  Tor binds Lst8.
  The complex of raptor + Tor + Lst8 inhibits the complex of Atg1 + Atg13 + Atg101 by phosphorylation.
  The complex of raptor + Tor + Lst8 activates Tap42.
  Tap42 activates mts.
  mts inhibits the complex of Atg1 + Atg13 + Atg101 by dephosphorylation.
  Atg1 activates Atg13.
  Atg13 binds Atg101.
  Pi3K59F activates 1-Phosphatidyl-D-myo-inositol by phosphorylation.
  Atg10 activates Atg12.
  Atg5 binds Atg12.
  122538033 [ATG16L1] binds the complex of Atg12 + Atg5.
  The complex of 122538033 [ATG16L1] + Atg12 + Atg5 indirectly activates Atg8a.
  The complex of 122538033 [ATG16L1] + Atg12 + Atg5 activates Atg3.
  Atg3 activates Atg8a.
  Atg4a/Atg4b activates Atg8a.
  Atg4a/Atg4b inhibits the complex of Atg8a + Phosphatidylethanolamine.
  Atg7 activates Atg12 and Atg8a.

[Genes]
  raptor (122534125): regulatory-associated protein of mTOR isoform X1 [K07204]
  Tor (122527039): serine/threonine-protein kinase mTOR [K07203; EC 2.7.11.1]
  Lst8 (122533310): target of rapamycin complex subunit lst8 isoform X1 [K08266]
  Atg1 (122532955): serine/threonine-protein kinase unc-51 isoform X1 [K08269; EC 2.7.11.1]
  Atg13 (122537743): autophagy-related protein 13 isoform X1 [K08331]
  Atg101 (122533968): autophagy-related protein 101 isoform X1 [K19730]
  Tap42 (122536059): immunoglobulin-binding protein 1b [K17606]
  mts (122528668): serine/threonine-protein phosphatase 2A catalytic subunit alpha isoform [K04382; EC 3.1.3.16]
  Atg9 (122531128): autophagy-related protein 9A isoform X1 [K17907]
  Atg2 (122536902): autophagy-related protein 2 homolog B isoform X1 [K17906]
  Atg18a (122535400): WD repeat domain phosphoinositide-interacting protein 2 isoform X1 [K17908]
  Atg6 (122528357): beclin-1-like protein isoform X1 [K08334]
  Pi3K59F (122527475): phosphatidylinositol 3-kinase catalytic subunit type 3 isoform X1 [K00914; EC 2.7.1.137]
  Vps15 (122536857): phosphoinositide 3-kinase regulatory subunit 4 [K08333; EC 2.7.11.1]
  Atg12 (122536583): autophagy protein 12-like [K08336]
  Atg5 (122529696): autophagy protein 5 [K08339]
  122538033: autophagy-related protein 16-like [K17890]
  Atg7 (122528888): ubiquitin-like modifier-activating enzyme atg7 isoform X1 [K08337]
  Atg10 (122531761): ubiquitin-like-conjugating enzyme ATG10 isoform X1 [K17888]
  Atg3 (122533261): ubiquitin-like-conjugating enzyme ATG3 isoform X1 [K08343]
  Atg8a (122530297): gamma-aminobutyric acid receptor-associated protein [K08341]
  Atg4a (122537406): cysteine protease ATG4B isoform X1 [K08342; EC 3.4.22.-]
  Atg4b (122535380): cysteine protease ATG4C isoform X1 [K08342; EC 3.4.22.-]
